One carbon pool by folate - Cellulomonas xiejunii
KEGG pathway cxie00670
Organism: Cellulomonas xiejunii (Prokaryotes > Bacteria > Actinomycetota > Cellulomonas)
Projected from a reference pathway through KEGG orthologs, so not all of it need apply to this organism.
Class: Metabolism > Metabolism of cofactors and vitamins

C1-unit interconversion, prokaryotes (module M00140, partly present):
1. Tetrahydrofolate <=> 5,10-Methylenetetrahydrofolate. 5,10-Methylenetetrahydrofolate + Glycine + H2O <=> Tetrahydrofolate + L-Serine (R00945, EC 2.1.2.1). Catalysed by glycine hydroxymethyltransferase: NP048_12665.
2. 5,10-Methylenetetrahydrofolate <=> 5,10-Methenyltetrahydrofolate. 5,10-Methylenetetrahydrofolate + NADP+ <=> 5,10-Methenyltetrahydrofolate + NADPH (R01220, EC 1.5.1.5). Catalysed by methylenetetrahydrofolate dehydrogenase (NADP+) / methenyltetrahydrofolate cyclohydrolase: NP048_12660.
3. 5,10-Methenyltetrahydrofolate <=> 10-Formyltetrahydrofolate. 5,10-Methenyltetrahydrofolate + H2O <=> 10-Formyltetrahydrofolate + H+ (R01655, EC 3.5.4.9). Catalysed by methylenetetrahydrofolate dehydrogenase (NADP+) / methenyltetrahydrofolate cyclohydrolase: NP048_12660.
4. 10-Formyltetrahydrofolate <=> Tetrahydrofolate. Reaction R00943. No gene is listed for this step.

Methionine degradation (module M00035, partly present):
1. L-Methionine => S-Adenosyl-L-methionine. Orthophosphate + Diphosphate + S-Adenosyl-L-methionine <=> ATP + L-Methionine + H2O (R00177, EC 2.5.1.6). Catalysed by S-adenosylmethionine synthetase: metK (NP048_09385).
2. S-Adenosyl-L-methionine => S-Adenosyl-L-homocysteine. Reaction R04858. No gene is listed for this step.
3. S-Adenosyl-L-homocysteine => L-Homocysteine. Reaction R00192. No gene is listed for this step.
4. L-Serine + L-Homocysteine => L-Cystathionine. L-Serine + L-Homocysteine <=> L-Cystathionine + H2O (R01290, EC 4.2.1.22). Catalysed by cystathionine beta-synthase: NP048_04770.

Further reactions:
Betaine aldehyde => Betaine. Betaine aldehyde + NAD+ + H2O <=> Betaine + NADH + 2 H+ (R02565, EC 1.2.1.8). Catalysed by betaine-aldehyde dehydrogenase: NP048_07430.
Betaine aldehyde => Betaine. Betaine aldehyde + NADP+ + H2O <=> Betaine + NADPH + 2 H+ (R02566, EC 1.2.1.8). Catalysed by betaine-aldehyde dehydrogenase: NP048_07430.
Tetrahydrofolate <=> 5,10-Methylenetetrahydrofolate. [Protein]-S8-aminomethyldihydrolipoyllysine + Tetrahydrofolate <=> Dihydrolipoylprotein + 5,10-Methylenetetrahydrofolate + Ammonia (R04125, EC 2.1.2.10). Catalysed by glycine cleavage system T protein (aminomethyltransferase): gcvT (NP048_00495).
5,10-Methylenetetrahydrofolate <=> Dihydrofolate. dUMP + 5,10-Methylenetetrahydrofolate <=> Dihydrofolate + dTMP (R02101, EC 2.1.1.45). Catalysed by thymidylate synthase: NP048_07590.
Dihydrofolate <=> Tetrahydrofolate. Tetrahydrofolate + NAD+ <=> Dihydrofolate + NADH + H+ (R00936, EC 1.5.1.3). Catalysed by dihydrofolate reductase: NP048_07595.
Dihydrofolate <=> Tetrahydrofolate. Tetrahydrofolate + NADP+ <=> Dihydrofolate + NADPH + H+ (R00939, EC 1.5.1.3). Catalysed by dihydrofolate reductase: NP048_07595.
5,10-Methylenetetrahydrofolate => 5-Methyltetrahydrofolate. 5-Methyltetrahydrofolate + NAD+ <=> 5,10-Methylenetetrahydrofolate + NADH + H+ (R07168, EC 1.5.1.54). Catalysed by methylenetetrahydrofolate reductase (NADH): NP048_00530.
5,10-Methenyltetrahydrofolate => Folinic acid. Folinic acid <=> 5,10-Methenyltetrahydrofolate + H2O (R02300, EC 2.1.2.10). Catalysed by glycine cleavage system T protein (aminomethyltransferase): gcvT.
Folinic acid => 5,10-Methenyltetrahydrofolate. ATP + Folinic acid + H+ <=> ADP + Orthophosphate + 5,10-Methenyltetrahydrofolate (R02301, EC 6.3.3.2). Catalysed by 5-formyltetrahydrofolate cyclo-ligase: NP048_04355.
5,10-Methenyltetrahydrofolate => Tetrahydrofolate. 5'-Phosphoribosylglycinamide + 5,10-Methenyltetrahydrofolate + H2O <=> 5'-Phosphoribosyl-N-formylglycinamide + Tetrahydrofolate (R04326, EC 2.1.2.2). Catalysed by phosphoribosylglycinamide formyltransferase 1: purN (NP048_12780).
10-Formyltetrahydrofolate => Tetrahydrofolate. 10-Formyltetrahydrofolate + H2O <=> Formate + Tetrahydrofolate (R00944, EC 3.5.1.10). Catalysed by formyltetrahydrofolate deformylase: purU (NP048_12690).
10-Formyltetrahydrofolate <=> Tetrahydrofolate. 10-Formyltetrahydrofolate + 5'-Phosphoribosylglycinamide <=> Tetrahydrofolate + 5'-Phosphoribosyl-N-formylglycinamide (R04325, EC 2.1.2.2). Catalysed by phosphoribosylglycinamide formyltransferase 1: purN.
10-Formyltetrahydrofolate <=> Tetrahydrofolate. 10-Formyltetrahydrofolate + 1-(5'-Phosphoribosyl)-5-amino-4-imidazolecarboxamide <=> Tetrahydrofolate + 1-(5'-Phosphoribosyl)-5-formamido-4-imidazolecarboxamide (R04560, EC 2.1.2.3). Catalysed by phosphoribosylaminoimidazolecarboxamide formyltransferase / IMP cyclohydrolase: purH (NP048_12775).
Folate => Tetrahydrofolate. Tetrahydrofolate + 2 NAD+ <=> Folate + 2 NADH + 2 H+ (R00937, EC 1.5.1.3). Catalysed by dihydrofolate reductase: NP048_07595.
Folate => Tetrahydrofolate. Tetrahydrofolate + 2 NADP+ <=> Folate + 2 NADPH + 2 H+ (R00940, EC 1.5.1.3). Catalysed by dihydrofolate reductase: NP048_07595.
Folate <=> Dihydrofolate. Dihydrofolate + NAD+ <=> Folate + NADH + H+ (R02235, EC 1.5.1.3). Catalysed by dihydrofolate reductase: NP048_07595.
Folate <=> Dihydrofolate. Dihydrofolate + NADP+ <=> Folate + NADPH + H+ (R02236, EC 1.5.1.3). Catalysed by dihydrofolate reductase: NP048_07595.

Other genes on the map:
gcvP (NP048_00490): aminomethyl-transferring glycine dehydrogenase [K00281; EC 1.4.4.2]
gcvH (NP048_00500): glycine cleavage system protein GcvH [K02437]
lpdA (NP048_10660): dihydrolipoyl dehydrogenase [K00382; EC 1.8.1.4]

Compounds on the reference map, across all species:
ATP; S-Adenosyl-L-methionine; S-Adenosyl-L-homocysteine; Glycine; L-Serine; L-Methionine; L-Cysteine; Tetrahydrofolate; Choline; 5,10-Methylenetetrahydrofolate; L-Homocysteine; Adenosine; Sarcosine; 10-Formyltetrahydrofolate; dTMP; dUMP; Dihydrofolate; 5-Methyltetrahydrofolate; 5,10-Methenyltetrahydrofolate; Folate; Betaine aldehyde; 5-Formiminotetrahydrofolate; Betaine; N,N-Dimethylglycine; L-Cystathionine; Folinic acid

Modules complete in this genome:
Glycine cleavage system (M00621)

Related pathways:
Glycine, serine and threonine metabolism; Cysteine and methionine metabolism; Folate biosynthesis
